Glycolysis in Lottiidibacillus patelloidae

Class: Carbohydrate degradation. Proteins placed by automatic annotation (unreviewed entries).

Sub-pathway: D-glyceraldehyde 3-phosphate and glycerone phosphate from D-glucose
Step 2 of 4: glucose-6-phosphate isomerase (EC 5.3.1.9). Genes: pgi (CIB95_13860, A0A263BRH5)
  alpha-D-glucose 6-phosphate = beta-D-fructose 6-phosphate [RHEA:11816]
Step 3 of 4: 6-phosphofructokinase (EC 2.7.1.11). Genes: pfkA (CIB95_06265, A0A263BXQ2)
  beta-D-fructose 6-phosphate + ATP = beta-D-fructose 1,6-bisphosphate + ADP + H(+) [RHEA:16109]

Sub-pathway: D-glyceraldehyde 3-phosphate from glycerone phosphate
Step 1 of 1: triose-phosphate isomerase (EC 5.3.1.1). Genes: tpiA (CIB95_14415, A0A263BQQ0), tpiA (CIB95_01705, A0A263BX30)
  D-glyceraldehyde 3-phosphate = dihydroxyacetone phosphate [RHEA:18585]

Sub-pathway: pyruvate from D-glyceraldehyde 3-phosphate
Step 2 of 5: phosphoglycerate kinase (EC 2.7.2.3). Genes: pgk (CIB95_14420, A0A263BQP2)
  (2R)-3-phosphoglycerate + ATP = (2R)-3-phospho-glyceroyl phosphate + ADP [RHEA:14801]
Step 3 of 5: phosphoglycerate mutase (2,3-diphosphoglycerate-dependent) (EC 5.4.2.11); phosphoglycerate mutase (2,3-diphosphoglycerate-independent) (EC 5.4.2.12). Genes: gpmI (CIB95_14410, A0A263BQQ7)
  (2R)-2-phosphoglycerate = (2R)-3-phosphoglycerate [RHEA:15901]
Step 4 of 5: phosphopyruvate hydratase (EC 4.2.1.11). Genes: eno (CIB95_14405, A0A263BR38)
  (2R)-2-phosphoglycerate = phosphoenolpyruvate + H2O [RHEA:10164]
Step 5 of 5: pyruvate kinase (EC 2.7.1.40). Genes: pyk (CIB95_06260, A0A263BW66)
  pyruvate + ATP = phosphoenolpyruvate + ADP + H(+) [RHEA:18157]
